Glycine, serine, alanine, and threonine metabolism in Aquimarina macrocephali JAMB N27
Subsystem of EMBL GEMs Aquimarina macrocephali JAMB N27, a genome-scale metabolic model of Aquimarina macrocephali JAMB N27. It holds 3 reactions and 2 genes.
The model file names no subsystems; reactions are grouped by the subsystem or pathway that their identifiers have in BiGG, VMH, KEGG or MetaCyc, so a group may be only a fragment of its pathway.

1. Glycine C acetyltransferase  irreversible (GLYATi), EC 2.3.1.37
   L-2-Amino-3-oxobutanoate + Coenzyme A -> Acetyl-CoA + Glycine  (cytosol)
   Genes: WP_024770672.1

2. L-allo-Threonine Aldolase (THRA2i), EC 4.1.2.5
   L-Allo-threonine -> Acetaldehyde + Glycine  (cytosol)
   Genes: WP_024770456.1

3. Threonine aldolase (THRAi), EC 4.1.2.5
   L-Threonine -> Acetaldehyde + Glycine  (cytosol)
   Genes: WP_024770456.1